Pathway: Selenocompound metabolism - Rhodovulum sp. P5
KEGG pathway rhc00450
Organism: Rhodovulum sp. P5 (Prokaryotes > Bacteria > Alphaproteobacteria > Rhodovulum)
Projected from a reference pathway through KEGG orthologs, so not all of it need apply to this organism.
Class: Metabolism > Metabolism of other amino acids

[Reactions]
- L-Selenocysteine => L-Alanine + Hydrogen selenide. L-Selenocysteine + Reduced acceptor <=> Hydrogen selenide + L-Alanine + Acceptor (R03599, EC 4.4.1.16). Catalysed by cysteine desulfurase / selenocysteine lyase: RGUI_3552.
- Hydrogen selenide => Selenophosphoric acid. ATP + Hydrogen selenide + H2O <=> AMP + Selenophosphoric acid + Orthophosphate (R03595, EC 2.7.9.3). Catalysed by selenide, water dikinase: RGUI_3230.
- Selenate => Adenylyl selenate. ATP + Selenate <=> Diphosphate + Adenylyl selenate (R04929, EC 2.7.7.4). Catalysed by sulfate adenylyltransferase: RGUI_2130.
- L-Selenocystathionine => Selenohomocysteine. L-Selenocystathionine + H2O <=> Selenohomocysteine + Ammonia + Pyruvate (R04941, EC 4.4.1.13). Catalysed by cysteine-S-conjugate beta-lyase: RGUI_1246.
- Selenohomocysteine => L-Selenomethionine. Selenohomocysteine + 5-Methyltetrahydropteroyltri-L-glutamate <=> L-Selenomethionine + Tetrahydropteroyltri-L-glutamate (R09365, EC 2.1.1.13). Catalysed by 5-methyltetrahydrofolate--homocysteine methyltransferase: RGUI_1446, RGUI_3471, RGUI_3654.
- L-Selenomethionine => Selenomethionyl-tRNA(Met). ATP + L-Selenomethionine + tRNA(Met) <=> AMP + Diphosphate + Selenomethionyl-tRNA(Met) (R04773, EC 6.1.1.10). Catalysed by methionyl-tRNA synthetase: RGUI_3123.
- Selenite => Hydrogen selenide. Hydrogen selenide + 3 NADP+ + 3 H2O <=> Selenite + 3 NADPH + 5 H+ (R03596, EC 1.8.1.9). Catalysed by thioredoxin reductase (NADPH): RGUI_2129.
- Methylselenic acid => Methaneselenol. 2 NADPH + 2 H+ + Methylselenic acid <=> 2 NADP+ + 2 H2O + Methaneselenol (R09372, EC 1.8.1.9). Catalysed by thioredoxin reductase (NADPH): RGUI_2129.
